Pathway: Tryptophan metabolism - Thauera aromatica
KEGG pathway tak00380
Organism: Thauera aromatica (Prokaryotes > Bacteria > Betaproteobacteria > Thauera)
Genes are placed on KEGG's reference pathway by orthology. The organism may not use every step.
Only part of this genome's gene assignments is listed here.
Class: Metabolism > Amino acid metabolism

Reactions
* 3-Hydroxyanthranilate => Cinnavalininate. 2 3-Hydroxyanthranilate + 4 Oxygen <=> Cinnavalininate + 2 Superoxide + 2 Hydrogen peroxide + 2 H+ (R02670, EC 1.11.1.21). Catalysed by catalase-peroxidase: Tharo_0020.
* 2-Oxoadipate => Glutaryl-CoA. 2-Oxoadipate + CoA + NAD+ <=> Glutaryl-CoA + CO2 + NADH + H+ (R01933, EC 1.2.1.-). Catalysed by dihydrolipoyl dehydrogenase: Tharo_1487, Tharo_2630; 2-oxoglutarate dehydrogenase E2 component (dihydrolipoamide succinyltransferase): Tharo_1486.
* Glutaryl-CoA => Crotonoyl-CoA. Glutaryl-CoA + Electron-transferring flavoprotein <=> Crotonoyl-CoA + Reduced electron-transferring flavoprotein + CO2 (R02488, EC 1.3.8.6). Catalysed by glutaryl-CoA dehydrogenase: Tharo_1819.
* Crotonoyl-CoA => (S)-3-Hydroxybutanoyl-CoA. (S)-3-Hydroxybutanoyl-CoA <=> Crotonoyl-CoA + H2O (R03026, EC 4.2.1.17). Catalysed by enoyl-CoA hydratase: Tharo_0611, Tharo_1871.
* Acetoacetyl-CoA => Acetyl-CoA. 2 Acetyl-CoA <=> CoA + Acetoacetyl-CoA (R00238, EC 2.3.1.9). Catalysed by acetyl-CoA C-acetyltransferase: Tharo_1121, Tharo_1703, Tharo_2947.
